Organism: Streptococcus equinus ATCC 700338. Proteins placed by automatic annotation (unreviewed entries).

Sub-pathway: (S)-3-hydroxy-3-methylglutaryl-CoA from (R)-mevalonate
Step 1 of 1: hydroxymethylglutaryl-CoA reductase (EC 1.1.1.88). Genes: mvaA (HMPREF9319_1166, E0PE93)
  (R)-mevalonate + 2 NAD(+) + CoA = (3S)-3-hydroxy-3-methylglutaryl-CoA + 2 NADH + 2 H(+) [RHEA:14833]

Pathway: (R)-mevalonate degradation (metabolic intermediate metabolism) in Streptococcus equinus ATCC 700338.
